acyl-CoA hydrolysis

Organism: Zea mays Ms71
Source: MaizeGDB_E2P2_Ms71 E2P2 pathway table (computationally predicted pathway/genome database)

Identifier: PWY-5148
Synonyms: acyl-CoA thioesterase pathway
Pathway class: Fatty Acid and Lipid Biosynthesis
Evidence in the reference record: experimental

Summary (from the reference record of this pathway):
Acyl-CoA thioesterase hydrolyzes fatty acyl-CoAs to free fatty acids. In eukaryotes, the enzyme activity has been detected in the cytosol, ER, mitochondrion and peroxisome. In prokaryotes, the enzymes activity is localized in the periplasm and cytosol. The physiological roles of acyl-CoA thioesterase remain unclear. Works in animal and yeast shed some preliminary clue about the involvement of the enzyme in fatty acid oxidation. ACH2 is the first cloned plant acyl-CoA thioesterase[PMID 14660652]. The gene is highly expressed in mature tissues rather than in germinating seedlings where fatty acid beta-oxidation predominantly occurs. It indicates the role of ACH2 is not linked to fatty acid oxidation.

Steps:
1. a 2,3,4-saturated fatty acyl CoA + H2O => a 2,3,4-saturated fatty acid + coenzyme A + H+ (EC 3.1.2.20; THIOESTER-RXN; location: periplasm (sensu Gram-negative Bacteria), cytosol)
   enzyme: acyl-CoA hydrolase, encoded by Zm00035ab105470, Zm00035ab149870, Zm00035ab446080

Genes (3): Zm00035ab105470, Zm00035ab149870, Zm00035ab446080
